Organism: Halomonas urumqiensis. Proteins placed by automatic annotation (unreviewed entries).

Sub-pathway: heme O from protoheme
Step 1 of 1: heme o synthase (EC 2.5.1.141). Genes: cyoE (C1H70_01515, A0A2N7UPR6)
  heme b + (2E,6E)-farnesyl diphosphate + H2O = Fe(II)-heme o + diphosphate [RHEA:28070]

Pathway: heme O biosynthesis (porphyrin-containing compound metabolism) in Halomonas urumqiensis.
